Carbon fixation in photosynthetic organisms in Mycobacterium paraffinicum
Subsystem of 53378.3 (emmamglass/ProbioticsAndWomensHealth), a genome-scale metabolic model of Mycobacterium paraffinicum. It holds 3 reactions and 6 genes.
The model file names no subsystems; reactions are grouped by the subsystem or pathway that their identifiers have in BiGG, VMH, KEGG or MetaCyc, so a group may be only a fragment of its pathway.
The model names genes by KEGG entries, such as rfa:A3L23_04943. These are probably homologs, not this organism's own genes.

- D-fructose-6-phosphate + Glyceraldehyde3-phosphate <-> D-Erythrose4-phosphate + D-Xylulose5-phosphate in the cytosol. Transketolase, Putative (EC 2.2.1.1), encoded by rfa:A3L23_04943 or mit:OCO_31820 or apv:Apar_0129.
- Glycerone-phosphate + D-Erythrose4-phosphate <-> Sedoheptulose 1,7-bisphosphate in the cytosol. Sedoheptulose 1,7-Bisphosphate D-Glyceraldehyde-3-Phosphate-Lyase (EC 4.1.2.-, 4.1.2.13), encoded by mav:MAV_5271 or mfj:MFLOJ_29090.
- 6-O-phosphonato-beta-D-fructofuranose + Phosphate -> H2O + Acetylphosphate + D-Erythrose4-phosphate in the cytosol. D-fructose-6-phosphate D-erythrose-4-phosphate-lyase (adding phosphate, acetyl-phosphate-forming) (EC 4.1.2.22), encoded by mpa:MAP_1573c.

Genes: rfa:A3L23_04943, mit:OCO_31820, apv:Apar_0129, mav:MAV_5271, mfj:MFLOJ_29090, mpa:MAP_1573c